# Phosphonate and phosphinate metabolism - Pectobacterium cacticida
KEGG pathway pcac00440
Organism: Pectobacterium cacticida (Prokaryotes > Bacteria > Enterobacteria > Pectobacterium)
Derived from the reference map by orthology, which does not show that the pathway is active here.
Class: Metabolism > Metabolism of other amino acids

Reactions
- Phosphoenolpyruvate <=> 3-Phosphonopyruvate (R00661, EC 5.4.2.9). Catalysed by phosphoenolpyruvate phosphomutase: aepX (OI450_03795).
- 3-Phosphonopyruvate => Phosphonoacetaldehyde. 3-Phosphonopyruvate <=> Phosphonoacetaldehyde + CO2 (R04053, EC 4.1.1.82). Catalysed by phosphonopyruvate decarboxylase: aepY (OI450_03790).
- Methylphosphonate => alpha-D-Ribose 1-methylphosphonate 5-triphosphate. ATP + Methylphosphonate <=> alpha-D-Ribose 1-methylphosphonate 5-triphosphate + Adenine (R10185, EC 2.7.8.37). Catalysed by alpha-D-ribose 1-methylphosphonate 5-triphosphate synthase subunit PhnL: phnL (OI450_03755); alpha-D-ribose 1-methylphosphonate 5-triphosphate synthase subunit PhnI: OI450_03770; alpha-D-ribose 1-methylphosphonate 5-triphosphate synthase subunit PhnH: phnH (OI450_03775); alpha-D-ribose 1-methylphosphonate 5-triphosphate synthase subunit PhnG: phnG (OI450_03780).
- alpha-D-Ribose 1-methylphosphonate 5-triphosphate => alpha-D-Ribose 1-methylphosphonate 5-phosphate. alpha-D-Ribose 1-methylphosphonate 5-triphosphate + H2O <=> alpha-D-Ribose 1-methylphosphonate 5-phosphate + Diphosphate (R10186, EC 3.6.1.63). Catalysed by alpha-D-ribose 1-methylphosphonate 5-triphosphate diphosphatase: phnM (OI450_03750).
- alpha-D-Ribose 1-methylphosphonate 5-phosphate => Methane + alpha-D-Ribose 1,2-cyclic phosphate 5-phosphate. alpha-D-Ribose 1-methylphosphonate 5-phosphate + S-Adenosyl-L-methionine + Reduced acceptor <=> alpha-D-Ribose 1,2-cyclic phosphate 5-phosphate + Methane + L-Methionine + 5'-Deoxyadenosine + Acceptor (R10204, EC 4.7.1.1). Catalysed by alpha-D-ribose 1-methylphosphonate 5-phosphate C-P lyase: OI450_03765.
- alpha-D-Ribose 1,2-cyclic phosphate 5-phosphate => D-Ribose 1,5-bisphosphate. alpha-D-Ribose 1,2-cyclic phosphate 5-phosphate + H2O <=> D-Ribose 1,5-bisphosphate (R10205, EC 3.1.4.55). Catalysed by phosphoribosyl 1,2-cyclic phosphate phosphodiesterase: phnP (OI450_03740).
